Pathway: Pentose phosphate pathway - Maridesulfovibrio salexigens
KEGG pathway dsa00030
Organism: Maridesulfovibrio salexigens (Prokaryotes > Bacteria > Thermodesulfobacteriota > Maridesulfovibrio)
Genes are placed on KEGG's reference pathway by orthology. The organism may not use every step.
Class: Metabolism > Carbohydrate metabolism

The pentose phosphate pathway is a process of glucose turnover that produces NADPH as reducing equivalents and pentoses as essential parts of nucleotides. There are two different phases in the pathway. One is irreversible oxidative phase in which glucose-6P is converted to ribulose-5P by oxidative decarboxylation, and NADPH is generated. The other is reversible non-oxidative phase in which phosphorylated sugars are interconverted to generate xylulose-5P, ribulose-5P, and ribose-5P. Phosphoribosyl pyrophosphate (PRPP) formed from ribose-5P is an activated compound used in the biosynthesis of histidine and purine/pyrimidine nucleotides. This pathway map also shows the Entner-Doudoroff pathway where 6-P-gluconate is dehydrated and then cleaved into pyruvate and glyceraldehyde-3P.

Pentose phosphate pathway, non-oxidative phase, fructose-6P => ribose-5P (module M00007, complete in this genome):
1) D-Fructose 6-phosphate + D-Glyceraldehyde 3-phosphate <=> D-Erythrose 4-phosphate + D-Xylulose 5-phosphate (R01067, EC 2.2.1.1). Catalysed by transketolase: Desal_0558, Desal_0559, Desal_0574, Desal_0575, Desal_3668.
2) D-Erythrose 4-phosphate + D-Fructose 6-phosphate <=> Sedoheptulose 7-phosphate + D-Glyceraldehyde 3-phosphate. Sedoheptulose 7-phosphate + D-Glyceraldehyde 3-phosphate <=> D-Erythrose 4-phosphate + D-Fructose 6-phosphate (R08575, EC 2.2.1.2). Catalysed by transaldolase: Desal_1949, Desal_3009.
3) Sedoheptulose 7-phosphate + D-Glyceraldehyde 3-phosphate <=> D-Ribose 5-phosphate + D-Xylulose 5-phosphate (R01641, EC 2.2.1.1). Catalysed by transketolase: Desal_0558, Desal_0559, Desal_0574, Desal_0575, Desal_3668.
4) D-Xylulose 5-phosphate <=> D-Ribulose 5-phosphate. D-Ribulose 5-phosphate <=> D-Xylulose 5-phosphate (R01529, EC 5.1.3.1). Catalysed by ribulose-phosphate 3-epimerase: Desal_1238.
5) D-Ribulose 5-phosphate <=> D-Ribose 5-phosphate. D-Ribose 5-phosphate <=> D-Ribulose 5-phosphate (R01056, EC 5.3.1.6). Catalysed by ribose 5-phosphate isomerase B: Desal_3667.

Pentose phosphate pathway (Pentose phosphate cycle) (module M00004, partly present):
1) beta-D-Glucose 6-phosphate => D-Glucono-1,5-lactone 6-phosphate. Reaction R02736 or R10907. No gene is listed for this step.
2) D-Glucono-1,5-lactone 6-phosphate => 6-Phospho-D-gluconate. Reaction R02035. No gene is listed for this step.
3) 6-Phospho-D-gluconate => D-Ribulose 5-phosphate. Reaction R01528 or R10221. No gene is listed for this step.
4) D-Ribulose 5-phosphate <=> D-Xylulose 5-phosphate. Reaction R01529 (Desal_1238), as in step 4 of module M00007.
5) From the product of step 3: D-Ribulose 5-phosphate <=> D-Ribose 5-phosphate. Reaction R01056 (Desal_3667), as in step 5 of module M00007.
6) D-Ribose 5-phosphate + D-Xylulose 5-phosphate <=> Sedoheptulose 7-phosphate + D-Glyceraldehyde 3-phosphate. Reaction R01641 (Desal_0558, Desal_0559, Desal_0574, Desal_0575, Desal_3668), as in step 3 of module M00007.
7) Sedoheptulose 7-phosphate + D-Glyceraldehyde 3-phosphate <=> D-Erythrose 4-phosphate + D-Fructose 6-phosphate. Reaction R08575 (Desal_1949, Desal_3009), as in step 2 of module M00007.
8) D-Erythrose 4-phosphate + D-Xylulose 5-phosphate <=> D-Fructose 6-phosphate + D-Glyceraldehyde 3-phosphate. Reaction R01067 (Desal_0558, Desal_0559, Desal_0574, Desal_0575, Desal_3668), as in step 1 of module M00007.
9) D-Fructose 6-phosphate <=> alpha-D-Glucose 6-phosphate. alpha-D-Glucose 6-phosphate <=> D-Fructose 6-phosphate (R13199, EC 5.3.1.9). Catalysed by glucose-6-phosphate isomerase: Desal_3771.
10) alpha-D-Glucose 6-phosphate <=> beta-D-Glucose 6-phosphate (R02739, EC 5.3.1.9). Catalysed by glucose-6-phosphate isomerase: Desal_3771.

Formaldehyde assimilation, ribulose monophosphate pathway (module M00345, partly present):
1) D-Ribulose 5-phosphate + Formaldehyde <=> D-arabino-Hex-3-ulose 6-phosphate. Reaction R05338. No gene is listed for this step.
2) D-arabino-Hex-3-ulose 6-phosphate <=> D-Fructose 6-phosphate. Reaction R05339. No gene is listed for this step.
3) D-Fructose 6-phosphate => D-Fructose 1,6-bisphosphate. ATP + D-Fructose 6-phosphate <=> ADP + D-Fructose 1,6-bisphosphate (R00756, EC 2.7.1.11). Catalysed by 6-phosphofructokinase 1: Desal_0013.
4) D-Fructose 1,6-bisphosphate <=> D-Glyceraldehyde 3-phosphate. D-Fructose 1,6-bisphosphate <=> Glycerone phosphate + D-Glyceraldehyde 3-phosphate (R01068, EC 4.1.2.13). Catalysed by fructose-bisphosphate aldolase, class II: Desal_1911; fructose-bisphosphate aldolase, class I: Desal_3250; fructose-bisphosphate aldolase / 2-amino-3,7-dideoxy-D-threo-hept-6-ulosonate synthase: Desal_3065.

Further reactions:
* D-Ribose 5-phosphate <=> 5-Phospho-alpha-D-ribose 1-diphosphate. ATP + D-Ribose 5-phosphate <=> AMP + 5-Phospho-alpha-D-ribose 1-diphosphate (R01049, EC 2.7.6.1). Catalysed by ribose-phosphate pyrophosphokinase: Desal_2925.
* D-Glyceraldehyde => D-Glycerate. D-Glyceraldehyde + H2O + Oxidized ferredoxin <=> D-Glycerate + H+ + Reduced ferredoxin (R08571, EC 1.2.7.5). Catalysed by aldehyde:ferredoxin oxidoreductase: Desal_0517, Desal_1641, Desal_3753.
* D-Fructose 1,6-bisphosphate => D-Fructose 6-phosphate. D-Fructose 1,6-bisphosphate + H2O <=> D-Fructose 6-phosphate + Orthophosphate (R00762, EC 3.1.3.11). Catalysed by fructose-1,6-bisphosphatase II: Desal_3575; fructose-1,6-bisphosphatase I: Desal_1815.
* alpha-D-Glucose 6-phosphate <=> beta-D-Fructose 6-phosphate (R02740, EC 5.3.1.9). Catalysed by glucose-6-phosphate isomerase: Desal_3771.
* D-Glycerate => 2-Phospho-D-glycerate. D-Glycerate + ATP <=> 2-Phospho-D-glycerate + ADP (R08572, EC 2.7.1.165). Catalysed by glycerate 2-kinase: Desal_0037.
* D-Ribose <=> D-Ribose 5-phosphate. ATP + D-Ribose <=> ADP + D-Ribose 5-phosphate (R01051, EC 2.7.1.15). Catalysed by ribokinase: Desal_2549.
* alpha-D-Ribose 1-phosphate <=> D-Ribose 5-phosphate (R01057, EC 5.4.2.2). Catalysed by phosphoglucomutase: Desal_1293; phosphomannomutase / phosphoglucomutase: Desal_0173.
* 2-Deoxy-D-ribose 5-phosphate <=> D-Glyceraldehyde 3-phosphate. 2-Deoxy-D-ribose 5-phosphate <=> D-Glyceraldehyde 3-phosphate + Acetaldehyde (R01066, EC 4.1.2.4). Catalysed by deoxyribose-phosphate aldolase: Desal_1523.
* Deoxyribose <=> 2-Deoxy-D-ribose 5-phosphate. 2-Deoxy-D-ribose 5-phosphate + ADP <=> Deoxyribose + ATP (R02750, EC 2.7.1.15). Catalysed by ribokinase: Desal_2549.

Modules complete in this genome:
* PRPP biosynthesis, ribose-5P => PRPP (M00005)
* Pentose phosphate pathway, non-oxidative phase, fructose-6P => ribose-5P (M00007)
